23S rRNA modification in Salinibacterium UTAS2018

Genome GCF_004118935.1 (Actinomycetota); 1 of 12 orthologous groups present.

- RluA, 23S rRNA- or tRNA-specific pseudouridine synthase RluA (COG0564; EC 5.4.99.28;EC 5.4.99.29): ESZ53_RS02075 (WP_129071317.1, 306 aa)
  uridine(32) in tRNA = pseudouridine(32) in tRNA; uridine(746) in 23S rRNA = pseudouridine(746) in 23S rRNA
Not found in this genome: RlmE (COG0293), RlmF (COG3129), RlmH (COG1576), RlmJ (COG2961), RlmK (COG1092), RlmL (COG0116), RlmM (COG2933), RlmN (COG0820), RlhA (COG0826), MrnC (COG1939), YhaM (COG3481)
